3-deoxy-D-manno-octulosonate biosynthesis in Leptospira ryugenii

Class: Carbohydrate biosynthesis. Proteins placed by automatic annotation (unreviewed entries).

Sub-pathway: 3-deoxy-D-manno-octulosonate from D-ribulose 5-phosphate
Step 2 of 3: 3-deoxy-8-phosphooctulonate synthase (EC 2.5.1.55). Genes: kdsA (LPTSP4_05520, A0A2P2DWN3)
  D-arabinose 5-phosphate + phosphoenolpyruvate + H2O = 3-deoxy-alpha-D-manno-2-octulosonate-8-phosphate + phosphate [RHEA:14053]
